Purine and Pyrimidine Biosynthesis in Aerococcus suis DSM 21500
Subsystem of EMBL GEMs Aerococcus suis DSM 21500, a genome-scale metabolic model of Aerococcus suis DSM 21500. It holds 19 reactions and 16 genes.
The model file names no subsystems; reactions are grouped by the subsystem or pathway that their identifiers have in BiGG, VMH, KEGG or MetaCyc, so a group may be only a fragment of its pathway.

reaction | equation | compartment | EC | gene rule | PMID
Aspartate carbamoyltransferase | L-Aspartate + Carbamoyl phosphate -> N-Carbamoyl-L-aspartate + H+ + Phosphate | cytosol | 2.1.3.2 | WP_084097766.1 and WP_084097767.1 | -
Dihydroorotase | (S)-Dihydroorotate + H2O <-> N-Carbamoyl-L-aspartate + H+ | cytosol | 3.5.2.3 | WP_084097768.1 | -
CTP synthase (glutamine) | ATP + L-Glutamine + H2O + UTP -> ADP + CTP + L-Glutamate + 2 H+ + Phosphate | cytosol | 6.3.4.2 | - | -
Dihydoorotic acid dehydrogenase  irreversible | (S)-Dihydroorotate + O2 -> Hydrogen peroxide + Orotate | cytosol | 1.3.99.11 | WP_084097769.1 | -
Orotate phosphoribosyltransferase | Orotidine 5'-phosphate + Diphosphate <-> Orotate + 5-Phospho-alpha-D-ribose 1-diphosphate | cytosol | 2.4.2.10 | WP_084098230.1 | -
Glutamine phosphoribosyldiphosphate amidotransferase | L-Glutamine + H2O + 5-Phospho-alpha-D-ribose 1-diphosphate -> L-Glutamate + Diphosphate + 5-Phospho-beta-D-ribosylamine | cytosol | 2.4.2.14 | - | -
Phosphoribosylglycinamide synthase | ATP + Glycine + 5-Phospho-beta-D-ribosylamine <-> ADP + N1-(5-Phospho-D-ribosyl)glycinamide + H+ + Phosphate | cytosol | 6.3.4.13 | WP_084098933.1 | -
Phosphoribosylglycinamide formyltransferase | 10-Formyltetrahydrofolate + N1-(5-Phospho-D-ribosyl)glycinamide <-> N2-Formyl-N1-(5-phospho-D-ribosyl)glycinamide + H+ + 5,6,7,8-Tetrahydrofolate | cytosol | 2.1.2.2 | WP_084098937.1 | -
Phosphoribosylformylglycinamidine synthase | ATP + N2-Formyl-N1-(5-phospho-D-ribosyl)glycinamide + L-Glutamine + H2O -> ADP + 2-(Formamido)-N1-(5-phospho-D-ribosyl)acetamidine + L-Glutamate + H+ + Phosphate | cytosol | 6.3.5.3 | - | -
Phosphoribosylaminoimidazole synthase | ATP + 2-(Formamido)-N1-(5-phospho-D-ribosyl)acetamidine -> ADP + 5-amino-1-(5-phospho-D-ribosyl)imidazole + 2 H+ + Phosphate | cytosol | 6.3.3.1 | WP_084098939.1 | -
Phosphoribosylaminoimidazolecarboxamide formyltransferase | 10-Formyltetrahydrofolate + 5-Amino-1-(5-Phospho-D-ribosyl)imidazole-4-carboxamide <-> 5-Formamido-1-(5-phospho-D-ribosyl)imidazole-4-carboxamide + 5,6,7,8-Tetrahydrofolate | cytosol | 2.1.2.3 | WP_084098935.1 | -
Orotidine-5'-phosphate decarboxylase | H+ + Orotidine 5'-phosphate -> CO2 + UMP | cytosol | 4.1.1.23 | WP_084098232.1 | -
Phosphoribosylaminoimidazolesuccinocarboxamide synthase | 5-amino-1-(5-phospho-D-ribosyl)imidazole-4-carboxylate + L-Aspartate + ATP -> (S)-2-[5-Amino-1-(5-phospho-D-ribosyl)imidazole-4-carboxamido]succinate + ADP + H+ + Phosphate | cytosol | 6.3.2.6 | - | -
Adenylosuccinate lyase | (S)-2-[5-Amino-1-(5-phospho-D-ribosyl)imidazole-4-carboxamido]succinate <-> 5-Amino-1-(5-Phospho-D-ribosyl)imidazole-4-carboxamide + Fumarate | cytosol | 4.3.2.2 | WP_084098941.1 | -
Fumarate dependent DHORD | (S)-Dihydroorotate + Fumarate -> Orotate + Succinate | cytosol | 1.3.98.1 | WP_084097769.1 | -
Guanylate kinase  GMPdATP | DATP + GMP <-> DADP + GDP | cytosol | 2.7.4.8 | WP_084097802.1 | -
GMP reductase | GMP + 2 H+ + Nicotinamide adenine dinucleotide phosphate - reduced -> IMP + Nicotinamide adenine dinucleotide phosphate + Ammonium | cytosol | 1.7.1.7 | WP_084097874.1 | -
IMP dehydrogenase | H2O + IMP + Nicotinamide adenine dinucleotide -> H+ + Nicotinamide adenine dinucleotide - reduced + Xanthosine 5'-phosphate | cytosol | 1.1.1.205 | WP_084099395.1 | -
GMP synthase | ATP + L-Glutamine + H2O + Xanthosine 5'-phosphate -> AMP + L-Glutamate + GMP + 2 H+ + Diphosphate | cytosol | 6.3.5.2 | WP_084097690.1 or WP_084097979.1 | -